EMBL GEMs Henriciella aquimarina LMG 24711: Transport, Inner Membrane
Organism: Henriciella aquimarina LMG 24711
118 reactions and 36 genes.
The model file names no subsystems; reactions are grouped by the subsystem or pathway that their identifiers have in BiGG, VMH, KEGG or MetaCyc, so a group may be only a fragment of its pathway.

reaction | equation | compartment | EC | gene rule | PMID
2AGPA120tipp: 2-Acyl-sn-glycero-3-phosphatidate (n-C12:0) transporter via facilitated diffusion (periplasm) | 2-dodecanoyl-sn-glycerol 3-phosphate [periplasm] -> 2-dodecanoyl-sn-glycerol 3-phosphate [cytosol] | several | - | - | -
2AGPA140tipp: 2-Acyl-sn-glycero-3-phosphatidate (n-C14:0) transporter via facilitated diffusion (periplasm) | 2-tetradecanoyl-sn-glycerol 3-phosphate [periplasm] -> 2-tetradecanoyl-sn-glycerol 3-phosphate [cytosol] | several | - | - | -
2AGPA141tipp: 2-Acyl-sn-glycero-3-phosphatidate (n-C14:1) transporter via facilitated diffusion (periplasm) | 2-tetradec-7-enoyl-sn-glycerol 3-phosphate [periplasm] -> 2-tetradec-7-enoyl-sn-glycerol 3-phosphate [cytosol] | several | - | - | -
2AGPA160tipp: 2-Acyl-sn-glycero-3-phosphatidate (n-C16:0) transporter via facilitated diffusion (periplasm) | 2-hexadecanoyl-sn-glycerol 3-phosphate [periplasm] -> 2-hexadecanoyl-sn-glycerol 3-phosphate [cytosol] | several | - | - | -
2AGPA161tipp: 2-Acyl-sn-glycero-3-phosphatidate (n-C16:1) transporter via facilitated diffusion (periplasm) | 2-hexadec-9-enoyl-sn-glycerol 3-phosphate [periplasm] -> 2-hexadec-9-enoyl-sn-glycerol 3-phosphate [cytosol] | several | - | - | -
2AGPA180tipp: 2-Acyl-sn-glycero-3-phosphatidate (n-C18:0) transporter via facilitated diffusion (periplasm) | 2-octadecanoyl-sn-glycerol 3-phosphate [periplasm] -> 2-octadecanoyl-sn-glycerol 3-phosphate [cytosol] | several | - | - | -
2AGPA181tipp: 2-Acyl-sn-glycero-3-phosphatidate (n-C18:1) transporter via facilitated diffusion (periplasm) | 2-octadec-11-enoyl-sn-glycerol 3-phosphate [periplasm] -> 2-octadec-11-enoyl-sn-glycerol 3-phosphate [cytosol] | several | - | - | -
2AGPE120tipp: 2-Acyl-sn-glycero-3-phosphoethanolamine (n-C12:0) transporter via facilitated diffusion (periplasm) | 2-Acyl-sn-glycero-3-phosphoethanolamine (n-C12:0) [periplasm] -> 2-Acyl-sn-glycero-3-phosphoethanolamine (n-C12:0) [cytosol] | several | - | - | -
2AGPE140tipp: 2-Acyl-sn-glycero-3-phosphoethanolamine (n-C14:0) transporter via facilitated diffusion (periplasm) | 2-Acyl-sn-glycero-3-phosphoethanolamine (n-C14:0) [periplasm] -> 2-Acyl-sn-glycero-3-phosphoethanolamine (n-C14:0) [cytosol] | several | - | - | -
2AGPE141tipp: 2-Acyl-sn-glycero-3-phosphoethanolamine (n-C14:1) transporter via facilitated diffusion (periplasm) | 2-Acyl-sn-glycero-3-phosphoethanolamine (n-C14:1) [periplasm] -> 2-Acyl-sn-glycero-3-phosphoethanolamine (n-C14:1) [cytosol] | several | - | - | -
2AGPE160tipp: 2-Acyl-sn-glycero-3-phosphoethanolamine (n-C16:0) transporter via facilitated diffusion (periplasm) | 2-Acyl-sn-glycero-3-phosphoethanolamine (n-C16:0) [periplasm] -> 2-Acyl-sn-glycero-3-phosphoethanolamine (n-C16:0) [cytosol] | several | - | - | -
2AGPE161tipp: 2-Acyl-sn-glycero-3-phosphoethanolamine (n-C16:1) transporter via facilitated diffusion (periplasm) | 2-Acyl-sn-glycero-3-phosphoethanolamine (n-C16:1) [periplasm] -> 2-Acyl-sn-glycero-3-phosphoethanolamine (n-C16:1) [cytosol] | several | - | - | -
2AGPE180tipp: 2-Acyl-sn-glycero-3-phosphoethanolamine (n-C18:0) transporter via facilitated diffusion (periplasm) | 2-Acyl-sn-glycero-3-phosphoethanolamine (n-C18:0) [periplasm] -> 2-Acyl-sn-glycero-3-phosphoethanolamine (n-C18:0) [cytosol] | several | - | - | -
2AGPE181tipp: 2-Acyl-sn-glycero-3-phosphoethanolamine (n-C18:1) transporter via facilitated diffusion (periplasm) | 2-Acyl-sn-glycero-3-phosphoethanolamine (n-C18:1) [periplasm] -> 2-Acyl-sn-glycero-3-phosphoethanolamine (n-C18:1) [cytosol] | several | - | - | -
2AGPG120tipp: 2-Acyl-sn-glycero-3-phosphoglycerol (n-C12:0) transporter via facilitated diffusion (periplasm) | 2-Acyl-sn-glycero-3-phosphoglycerol (n-C12:0) [periplasm] -> 2-Acyl-sn-glycero-3-phosphoglycerol (n-C12:0) [cytosol] | several | - | - | -
2AGPG140tipp: 2-Acyl-sn-glycero-3-phosphoglycerol (n-C14:0) transporter via facilitated diffusion (periplasm) | 2-Acyl-sn-glycero-3-phosphoglycerol (n-C14:0) [periplasm] -> 2-Acyl-sn-glycero-3-phosphoglycerol (n-C14:0) [cytosol] | several | - | - | -
2AGPG141tipp: 2-Acyl-sn-glycero-3-phosphoglycerol (n-C14:1) transporter via facilitated diffusion (periplasm) | 2-Acyl-sn-glycero-3-phosphoglycerol (n-C14:1) [periplasm] -> 2-Acyl-sn-glycero-3-phosphoglycerol (n-C14:1) [cytosol] | several | - | - | -
2AGPG160tipp: 2-Acyl-sn-glycero-3-phosphoglycerol (n-C16:0) transporter via facilitated diffusion (periplasm) | 2-Acyl-sn-glycero-3-phosphoglycerol (n-C16:0) [periplasm] -> 2-Acyl-sn-glycero-3-phosphoglycerol (n-C16:0) [cytosol] | several | - | - | -
2AGPG161tipp: 2-Acyl-sn-glycero-3-phosphoglycerol (n-C16:1) transporter via facilitated diffusion (periplasm) | 2-Acyl-sn-glycero-3-phosphoglycerol (n-C16:1) [periplasm] -> 2-Acyl-sn-glycero-3-phosphoglycerol (n-C16:1) [cytosol] | several | - | - | -
2AGPG180tipp: 2-Acyl-sn-glycero-3-phosphoglycerol (n-C18:0) transporter via facilitated diffusion (periplasm) | 2-Acyl-sn-glycero-3-phosphoglycerol (n-C18:0) [periplasm] -> 2-Acyl-sn-glycero-3-phosphoglycerol (n-C18:0) [cytosol] | several | - | - | -
2AGPG181tipp: 2-Acyl-sn-glycero-3-phosphoglycerol (n-C18:1) transporter via facilitated diffusion (periplasm) | 2-Acyl-sn-glycero-3-phosphoglycerol (n-C18:1) [periplasm] -> 2-Acyl-sn-glycero-3-phosphoglycerol (n-C18:1) [cytosol] | several | - | - | -
3_4DHBZ1t_pp: 3,4DHBZ1t LPAREN pp RPAREN | H+ [periplasm] + 3,4-Dihydroxybenzoate [periplasm] <-> H+ [cytosol] + 3,4-Dihydroxybenzoate [cytosol] | several | - | WP_084397491.1 | -
3MBt2pp: H+/Isovalerate symport (periplasm) | H+ [periplasm] + 3-Methylbutanoic acid [periplasm] -> H+ [cytosol] + 3-Methylbutanoic acid [cytosol] | several | - | WP_084398897.1 | -
3MBt4pp: Na+/Isovalerate symport (periplasm) | Sodium [periplasm] + 3-Methylbutanoic acid [periplasm] -> Sodium [cytosol] + 3-Methylbutanoic acid [cytosol] | several | - | WP_084398897.1 | -
4HOXPACt2pp: 4 hydroxyphenylacetate transport in via proton symport periplasm | H+ [periplasm] + 4-Hydroxyphenylacetate [periplasm] -> H+ [cytosol] + 4-Hydroxyphenylacetate [cytosol] | several | - | WP_084399761.1 | -
ACONCtupp: Cisaconitate transport periplasm | Cis-Aconitate [periplasm] -> Cis-Aconitate [cytosol] | several | - | - | -
ACt2rpp: Acetate reversible transport via proton symport (periplasm) | Acetate [periplasm] + H+ [periplasm] <-> Acetate [cytosol] + H+ [cytosol] | several | - | WP_084398897.1 | -
ACt4pp: Na+/Acetate symport (periplasm) | Acetate [periplasm] + Sodium [periplasm] <-> Acetate [cytosol] + Sodium [cytosol] | several | - | WP_084398897.1 | -
ASO3t4pp: Arsenite transporter via sodium antiport (periplasm) | Arsenite [cytosol] + Sodium [periplasm] -> Sodium [cytosol] + Arsenite [periplasm] | several | - | WP_084397925.1 | -
ASPt2pp: L-aspartate transport in via proton symport (periplasm) | L-Aspartate [periplasm] + H+ [periplasm] -> L-Aspartate [cytosol] + H+ [cytosol] | several | - | WP_084397208.1 | -
BTOHt2rpp: Butanol transport via proton symport (periplasm) | H+ [periplasm] + Butanol [periplasm] <-> H+ [cytosol] + Butanol [cytosol] | several | - | - | -
BUTt2rpp: Butyrate transport via proton symport, reversible (periplasm) | Butyrate (n-C4:0) [periplasm] + H+ [periplasm] <-> Butyrate (n-C4:0) [cytosol] + H+ [cytosol] | several | - | WP_084398897.1 | -
BUTt4pp: Butyrate transport via sodium symport (periplasm) | Butyrate (n-C4:0) [periplasm] + Sodium [periplasm] -> Butyrate (n-C4:0) [cytosol] + Sodium [cytosol] | several | - | WP_084398897.1 | -
BZALCt2pp: Benzyl alcohol transport in via proton symport (periplasm) | H+ [periplasm] + Benzyl alcohol [periplasm] -> H+ [cytosol] + Benzyl alcohol [cytosol] | several | - | - | -
BZt1pp: Benzoate transport in via proton symport (periplasm) | H+ [periplasm] + Benzoate [periplasm] -> H+ [cytosol] + Benzoate [cytosol] | several | - | WP_084397491.1 | -
CATECHOLtpp: Catechol transport via diffusion   periplasm | Catechol [periplasm] <-> Catechol [cytosol] | several | - | - | -
CD2t4pp: Cadmium (Cd+2) transport out via proton antiport (periplasm) | Cadmium [cytosol] + H+ [periplasm] + Potassium [periplasm] -> H+ [cytosol] + Potassium [cytosol] + Cadmium [periplasm] | several | - | (WP_008892264.1 and WP_084398366.1 and WP_084399175.1 and WP_084399176.1) or (WP_084398029.1 and WP_084398366.1 and WP_084399175.1 and WP_084399176.1) | -
CHLt2pp: Choline transport via proton symport (periplasm) | Choline [periplasm] + H+ [periplasm] -> Choline [cytosol] + H+ [cytosol] | several | - | WP_084397020.1 | -
CO2tpp: CO2 transporter via diffusion (periplasm) | CO2 [periplasm] <-> CO2 [cytosol] | several | - | none (spontaneous) | -
COBALTt4pp: Cobalt transport out via proton antiporter (periplasm) | Co2+ [cytosol] + H+ [periplasm] + Potassium [periplasm] -> H+ [cytosol] + Potassium [cytosol] + Co2+ [periplasm] | several | - | (WP_008892264.1 and WP_084398366.1 and WP_084399175.1 and WP_084399176.1) or (WP_084398029.1 and WP_084398366.1 and WP_084399175.1 and WP_084399176.1) | -
CONFRLtpp: Conyferyl alcohol transport via diffusion   periplasm | Coniferol [periplasm] <-> Coniferol [cytosol] | several | - | - | -
DALAt2pp: D-alanine transport in via proton symport (periplasm) | D-Alanine [periplasm] + H+ [periplasm] -> D-Alanine [cytosol] + H+ [cytosol] | several | - | - | -
DARBt3ipp: D-arabinose transport via proton antiport (periplasm) | H+ [periplasm] + D Arabinose [cytosol] -> H+ [cytosol] + D Arabinose [periplasm] | several | - | WP_084398361.1 or WP_084398664.1 | -
ETOHtrpp: Ethanol reversible transport via diffusion (periplasm) | Ethanol [periplasm] <-> Ethanol [cytosol] | several | - | none (spontaneous) | -
FE2t4pp: Iron(II) transport out via antiport (periplasm) | Fe2+ [cytosol] + H+ [periplasm] + Potassium [periplasm] -> H+ [cytosol] + Potassium [cytosol] + Fe2+ [periplasm] | several | - | (WP_008892264.1 and WP_084398366.1 and WP_084399175.1 and WP_084399176.1) or (WP_084398029.1 and WP_084398366.1 and WP_084399175.1 and WP_084399176.1) | -
GALURt2rpp: D-galacturonate transport via proton symport, reversible (periplasm) | D-Galacturonate [periplasm] + H+ [periplasm] <-> D-Galacturonate [cytosol] + H+ [cytosol] | several | - | WP_084398969.1 | -
GLCt2pp: D-glucose transport in via proton symport (periplasm) | D-Glucose [periplasm] + H+ [periplasm] -> D-Glucose [cytosol] + H+ [cytosol] | several | - | WP_084398665.1 | -
GLCURt2rpp: D-glucuronate transport via proton symport, reversible (periplasm) | D-Glucuronate [periplasm] + H+ [periplasm] <-> D-Glucuronate [cytosol] + H+ [cytosol] | several | - | WP_084398969.1 | -
GLUt2rpp: L-glutamate transport via proton symport, reversible (periplasm) | L-Glutamate [periplasm] + H+ [periplasm] <-> L-Glutamate [cytosol] + H+ [cytosol] | several | - | WP_084397208.1 | -
GLYCtpp: Glycerol transport via channel (periplasm) | Glycerol [cytosol] <-> Glycerol [periplasm] | several | - | none (spontaneous) | -
GTHRDabc2pp: Glutathione export via ABC system (cytoplasm to periplasm) | ATP [cytosol] + Reduced glutathione [cytosol] + H2O [cytosol] -> ADP [cytosol] + H+ [cytosol] + Phosphate [cytosol] + Reduced glutathione [periplasm] | several | - | WP_084399107.1 and WP_084399108.1 | -
H2CO3_NAt_syn: Bicarbonate transport (Na/HCO3 cotransport periplasme) | Sodium [periplasm] + Bicarbonate [periplasm] -> Bicarbonate [cytosol] + Sodium [cytosol] | several | - | WP_084397974.1 | -
H2Otpp: H2O transport via diffusion (periplasm) | H2O [periplasm] <-> H2O [cytosol] | several | - | none (spontaneous) | -
HEXt2rpp: Hexanoate transport via proton symport, reversible (periplasm) | H+ [periplasm] + Hexanoate (n-C6:0) [periplasm] <-> H+ [cytosol] + Hexanoate (n-C6:0) [cytosol] | several | - | - | -
K2L4Aabcpp: KDO(2)-lipid IV A transport via ABC system (periplasm) | ATP [cytosol] + H2O [cytosol] + KDO(2)-lipid IV(A) [cytosol] -> ADP [cytosol] + H+ [cytosol] + Phosphate [cytosol] + KDO(2)-lipid IV(A) [periplasm] | several | - | WP_084395987.1 or WP_084396043.1 | -
LALADGLUtpp: L-alanyl-D-glutamate transport in via proton symport (periplasm) | L-alanine-D-glutamate [periplasm] + H+ [periplasm] -> L-alanine-D-glutamate [cytosol] + H+ [cytosol] | several | - | WP_084395994.1 or WP_084396869.1 | -
LALALGLUtpp: L-alanyl-L-glutamate transport in via proton symport (periplasm) | L-alanine-L-glutamate [periplasm] + H+ [periplasm] -> L-alanine-L-glutamate [cytosol] + H+ [cytosol] | several | - | WP_084395994.1 or WP_084396869.1 | -
MEOHtrpp: Methanol reversible transport via diffusion (periplasm) | Methanol [periplasm] <-> Methanol [cytosol] | several | - | none (spontaneous) | -
NI2t4pp: Nickel transport out via antiport (periplasm) | Nickel [cytosol] + H+ [periplasm] + Potassium [periplasm] -> H+ [cytosol] + Potassium [cytosol] + Nickel [periplasm] | several | - | (WP_008892264.1 and WP_084398366.1 and WP_084399175.1 and WP_084399176.1) or (WP_084398029.1 and WP_084398366.1 and WP_084399175.1 and WP_084399176.1) | -
NO3t2pp: Nitrate transport in via proton symport (periplasm) | H+ [periplasm] + Nitrate [periplasm] -> H+ [cytosol] + Nitrate [cytosol] | several | - | - | -
OXFOt4pp: Oxalate:Formate antiporter (periplasm) | Formate [cytosol] + Oxalate [periplasm] <-> Oxalate [cytosol] + Formate [periplasm] | several | - | - | -
PA120abcpp: Phosphatidate transport via ABC system (n-C12:0, periplasm) | ATP [cytosol] + H2O [cytosol] + 1,2-didodecanoyl-sn-glycerol 3-phosphate [cytosol] -> ADP [cytosol] + H+ [cytosol] + Phosphate [cytosol] + 1,2-didodecanoyl-sn-glycerol 3-phosphate [periplasm] | several | - | WP_084395987.1 or WP_084396043.1 | -
PA140abcpp: Phosphatidate transport via ABC system (n-C14:0, periplasm) | ATP [cytosol] + H2O [cytosol] + 1,2-ditetradecanoyl-sn-glycerol 3-phosphate [cytosol] -> ADP [cytosol] + H+ [cytosol] + Phosphate [cytosol] + 1,2-ditetradecanoyl-sn-glycerol 3-phosphate [periplasm] | several | - | WP_084395987.1 or WP_084396043.1 | -
PA141abcpp: Phosphatidate transport via ABC system (n-C14:1, periplasm) | ATP [cytosol] + H2O [cytosol] + 1,2-ditetradec-7-enoyl-sn-glycerol 3-phosphate [cytosol] -> ADP [cytosol] + H+ [cytosol] + Phosphate [cytosol] + 1,2-ditetradec-7-enoyl-sn-glycerol 3-phosphate [periplasm] | several | - | WP_084395987.1 or WP_084396043.1 | -
PA160abcpp: Phosphatidate transport via ABC system (n-C16:0, periplasm) | ATP [cytosol] + H2O [cytosol] + 1,2-dihexadecanoyl-sn-glycerol 3-phosphate [cytosol] -> ADP [cytosol] + H+ [cytosol] + Phosphate [cytosol] + 1,2-dihexadecanoyl-sn-glycerol 3-phosphate [periplasm] | several | - | WP_084395987.1 or WP_084396043.1 | -
PA161abcpp: Phosphatidate transport via ABC system (n-C16:1, periplasm) | ATP [cytosol] + H2O [cytosol] + 1,2-dihexadec-9-enoyl-sn-glycerol 3-phosphate [cytosol] -> ADP [cytosol] + H+ [cytosol] + Phosphate [cytosol] + 1,2-dihexadec-9-enoyl-sn-glycerol 3-phosphate [periplasm] | several | - | WP_084395987.1 or WP_084396043.1 | -
PA180abcpp: Phosphatidate transport via ABC system (n-C18:0, periplasm) | ATP [cytosol] + H2O [cytosol] + 1,2-dioctadecanoyl-sn-glycerol 3-phosphate [cytosol] -> ADP [cytosol] + H+ [cytosol] + Phosphate [cytosol] + 1,2-dioctadecanoyl-sn-glycerol 3-phosphate [periplasm] | several | - | WP_084395987.1 or WP_084396043.1 | -
PA181abcpp: Phosphatidate transport via ABC system (n-C18:1, periplasm) | ATP [cytosol] + H2O [cytosol] + 1,2-dioctadec-11-enoyl-sn-glycerol 3-phosphate [cytosol] -> ADP [cytosol] + H+ [cytosol] + Phosphate [cytosol] + 1,2-dioctadec-11-enoyl-sn-glycerol 3-phosphate [periplasm] | several | - | WP_084395987.1 or WP_084396043.1 | -
PACt3: Phenylacetic acid transport via sodium symport MSF | Sodium [periplasm] + Phenylacetic acid [periplasm] <-> Sodium [cytosol] + Phenylacetic acid [cytosol] | several | - | - | -
PE120abcpp: Phosphatidylethanolamine transport via ABC system (n-C12:0, periplasm) | ATP [cytosol] + H2O [cytosol] + Phosphatidylethanolamine (didodecanoyl, n-C12:0) [cytosol] -> ADP [cytosol] + H+ [cytosol] + Phosphate [cytosol] + Phosphatidylethanolamine (didodecanoyl, n-C12:0) [periplasm] | several | - | WP_084395987.1 or WP_084396043.1 or WP_084396260.1 | -
PE140abcpp: Phosphatidylethanolamine transport via ABC system (n-C14:0, periplasm) | ATP [cytosol] + H2O [cytosol] + Phosphatidylethanolamine (ditetradecanoyl, n-C14:0) [cytosol] -> ADP [cytosol] + H+ [cytosol] + Phosphate [cytosol] + Phosphatidylethanolamine (ditetradecanoyl, n-C14:0) [periplasm] | several | - | WP_084395987.1 or WP_084396043.1 | -
PE141abcpp: Phosphatidylethanolamine transport via ABC system (n-C14:1, periplasm) | ATP [cytosol] + H2O [cytosol] + Phosphatidylethanolamine (ditetradec-7-enoyl, n-C14:1) [cytosol] -> ADP [cytosol] + H+ [cytosol] + Phosphate [cytosol] + Phosphatidylethanolamine (ditetradec-7-enoyl, n-C14:1) [periplasm] | several | - | WP_084395987.1 or WP_084396043.1 | -
PE160abcpp: Phosphatidylethanolamine transport via ABC system (n-C16:0, periplasm) | ATP [cytosol] + H2O [cytosol] + Phosphatidylethanolamine (dihexadecanoyl, n-C16:0) [cytosol] -> ADP [cytosol] + H+ [cytosol] + Phosphate [cytosol] + Phosphatidylethanolamine (dihexadecanoyl, n-C16:0) [periplasm] | several | - | WP_084395987.1 or WP_084396043.1 or WP_084396260.1 | -
PE161abcpp: Phosphatidylethanolamine transport via ABC system (n-C16:1, periplasm) | ATP [cytosol] + H2O [cytosol] + Phosphatidylethanolamine (dihexadec-9enoyl, n-C16:1) [cytosol] -> ADP [cytosol] + H+ [cytosol] + Phosphate [cytosol] + Phosphatidylethanolamine (dihexadec-9enoyl, n-C16:1) [periplasm] | several | - | WP_084395987.1 or WP_084396043.1 or WP_084396260.1 | -
PE180abcpp: Phosphatidylethanolamine transport via ABC system (n-C18:0, periplasm) | ATP [cytosol] + H2O [cytosol] + Phosphatidylethanolamine (dioctadecanoyl, n-C18:0) [cytosol] -> ADP [cytosol] + H+ [cytosol] + Phosphate [cytosol] + Phosphatidylethanolamine (dioctadecanoyl, n-C18:0) [periplasm] | several | - | WP_084395987.1 or WP_084396043.1 or WP_084396260.1 | -
PE181abcpp: Phosphatidylethanolamine transport via ABC system (n-C18:1, periplasm) | ATP [cytosol] + H2O [cytosol] + Phosphatidylethanolamine (dioctadec-11-enoyl, n-C18:1) [cytosol] -> ADP [cytosol] + H+ [cytosol] + Phosphate [cytosol] + Phosphatidylethanolamine (dioctadec-11-enoyl, n-C18:1) [periplasm] | several | - | WP_084395987.1 or WP_084396043.1 or WP_084396260.1 | -
PG120abcpp: Phosphatidylglycerol transport via ABC system (n-C12:0, periplasm) | ATP [cytosol] + H2O [cytosol] + Phosphatidylglycerol (didodecanoyl, n-C12:0) [cytosol] -> ADP [cytosol] + H+ [cytosol] + Phosphate [cytosol] + Phosphatidylglycerol (didodecanoyl, n-C12:0) [periplasm] | several | - | WP_084395987.1 or WP_084396043.1 | -
PG140abcpp: Phosphatidylglycerol transport via ABC system (n-C14:0, periplasm) | ATP [cytosol] + H2O [cytosol] + Phosphatidylglycerol (ditetradecanoyl, n-C14:0) [cytosol] -> ADP [cytosol] + H+ [cytosol] + Phosphate [cytosol] + Phosphatidylglycerol (ditetradecanoyl, n-C14:0) [periplasm] | several | - | WP_084395987.1 or WP_084396043.1 | -
PG141abcpp: Phosphatidylglycerol transport via ABC system (n-C14:1, periplasm) | ATP [cytosol] + H2O [cytosol] + Phosphatidylglycerol (ditetradec-7-enoyl, n-C14:1) [cytosol] -> ADP [cytosol] + H+ [cytosol] + Phosphate [cytosol] + Phosphatidylglycerol (ditetradec-7-enoyl, n-C14:1) [periplasm] | several | - | WP_084395987.1 or WP_084396043.1 | -
PG160abcpp: Phosphatidylglycerol transport via ABC system (n-C16:0, periplasm) | ATP [cytosol] + H2O [cytosol] + Phosphatidylglycerol (dihexadecanoyl, n-C16:0) [cytosol] -> ADP [cytosol] + H+ [cytosol] + Phosphate [cytosol] + Phosphatidylglycerol (dihexadecanoyl, n-C16:0) [periplasm] | several | - | WP_084395987.1 or WP_084396043.1 | -
PG161abcpp: Phosphatidylglycerol transport via ABC system (n-C16:1, periplasm) | ATP [cytosol] + H2O [cytosol] + Phosphatidylglycerol (dihexadec-9-enoyl, n-C16:1) [cytosol] -> ADP [cytosol] + H+ [cytosol] + Phosphate [cytosol] + Phosphatidylglycerol (dihexadec-9-enoyl, n-C16:1) [periplasm] | several | - | WP_084395987.1 or WP_084396043.1 | -
PG180abcpp: Phosphatidylglycerol transport via ABC system (n-C18:0, periplasm) | ATP [cytosol] + H2O [cytosol] + Phosphatidylglycerol (dioctadecanoyl, n-C18:0) [cytosol] -> ADP [cytosol] + H+ [cytosol] + Phosphate [cytosol] + Phosphatidylglycerol (dioctadecanoyl, n-C18:0) [periplasm] | several | - | WP_084395987.1 or WP_084396043.1 | -
PG181abcpp: Phosphatidylglycerol transport via ABC system (n-C18:1, periplasm) | ATP [cytosol] + H2O [cytosol] + Phosphatidylglycerol (dioctadec-11-enoyl, n-C18:1) [cytosol] -> ADP [cytosol] + H+ [cytosol] + Phosphate [cytosol] + Phosphatidylglycerol (dioctadec-11-enoyl, n-C18:1) [periplasm] | several | - | WP_084395987.1 or WP_084396043.1 | -
PGP120abcpp: Phosphatidylglycerophosphate transport via ABC system (n-C12:0, periplasm) | ATP [cytosol] + H2O [cytosol] + Phosphatidylglycerophosphate (didodecanoyl, n-C12:0) [cytosol] -> ADP [cytosol] + H+ [cytosol] + Phosphate [cytosol] + Phosphatidylglycerophosphate (didodecanoyl, n-C12:0) [periplasm] | several | - | WP_084395987.1 or WP_084396043.1 or WP_084396260.1 | -
PGP140abcpp: Phosphatidylglycerophosphate transport via ABC system (n-C14:0, periplasm) | ATP [cytosol] + H2O [cytosol] + Phosphatidylglycerophosphate (ditetradecanoyl, n-C14:0) [cytosol] -> ADP [cytosol] + H+ [cytosol] + Phosphate [cytosol] + Phosphatidylglycerophosphate (ditetradecanoyl, n-C14:0) [periplasm] | several | - | WP_084395987.1 or WP_084396043.1 | -
PGP141abcpp: Phosphatidylglycerophosphate transport via ABC system (n-C14:1, periplasm) | ATP [cytosol] + H2O [cytosol] + Phosphatidylglycerophosphate (ditetradec-7-enoyl, n-C14:1) [cytosol] -> ADP [cytosol] + H+ [cytosol] + Phosphate [cytosol] + Phosphatidylglycerophosphate (ditetradec-7-enoyl, n-C14:1) [periplasm] | several | - | WP_084395987.1 or WP_084396043.1 | -
PGP160abcpp: Phosphatidylglycerophosphate transport via ABC system (n-C16:0, periplasm) | ATP [cytosol] + H2O [cytosol] + Phosphatidylglycerophosphate (dihexadecanoyl, n-C16:0) [cytosol] -> ADP [cytosol] + H+ [cytosol] + Phosphate [cytosol] + Phosphatidylglycerophosphate (dihexadecanoyl, n-C16:0) [periplasm] | several | - | WP_084395987.1 or WP_084396043.1 or WP_084396260.1 | -
PGP161abcpp: Phosphatidylglycerophosphate transport via ABC system (n-C16:1, periplasm) | ATP [cytosol] + H2O [cytosol] + Phosphatidylglycerophosphate (dihexadec-9-enoyl, n-C16:1) [cytosol] -> ADP [cytosol] + H+ [cytosol] + Phosphate [cytosol] + Phosphatidylglycerophosphate (dihexadec-9-enoyl, n-C16:1) [periplasm] | several | - | WP_084395987.1 or WP_084396043.1 or WP_084396260.1 | -
PGP180abcpp: Phosphatidylglycerophosphate transport via ABC system (n-C18:0, periplasm) | ATP [cytosol] + H2O [cytosol] + Phosphatidylglycerophosphate (dioctadecanoyl, n-C18:0) [cytosol] -> ADP [cytosol] + H+ [cytosol] + Phosphate [cytosol] + Phosphatidylglycerophosphate (dioctadecanoyl, n-C18:0) [periplasm] | several | - | WP_084395987.1 or WP_084396043.1 or WP_084396260.1 | -
PGP181abcpp: Phosphatidylglycerophosphate transport via ABC system (n-C18:1, periplasm) | ATP [cytosol] + H2O [cytosol] + Phosphatidylglycerophosphate (dioctadec-11-enoyl, n-C18:1) [cytosol] -> ADP [cytosol] + H+ [cytosol] + Phosphate [cytosol] + Phosphatidylglycerophosphate (dioctadec-11-enoyl, n-C18:1) [periplasm] | several | - | WP_084395987.1 or WP_084396043.1 or WP_084396260.1 | -
PIt7ipp: Phosphate transport in via three Na+ symporter (periplasm) | 3 Sodium [periplasm] + Phosphate [periplasm] -> 3 Sodium [cytosol] + Phosphate [cytosol] | several | - | WP_084399059.1 | -
PPA_1pp: Inorganic diphosphatase (one proton translocation) (periplasm) | H2O [cytosol] + Diphosphate [cytosol] -> 2 Phosphate [cytosol] + H+ [periplasm] | several | 3.6.1.1 | WP_084396164.1 | -
PPAt2pp: H+/Propionate symporter (periplasm) | H+ [periplasm] + Propionate (n-C3:0) [periplasm] -> H+ [cytosol] + Propionate (n-C3:0) [cytosol] | several | - | WP_084398897.1 | -
PPAt4pp: Na+/Propionate symporter (periplasm) | Sodium [periplasm] + Propionate (n-C3:0) [periplasm] -> Sodium [cytosol] + Propionate (n-C3:0) [cytosol] | several | - | WP_084395808.1 or WP_084398897.1 | -
PROGLYabcpp: L-Prolinylglycine (Pro-Gly) transport via ABC system (periplasm) | ATP [cytosol] + H2O [cytosol] + L-Prolinylglycine [periplasm] -> ADP [cytosol] + H+ [cytosol] + Phosphate [cytosol] + L-Prolinylglycine [cytosol] | several | - | - | -
PROt2rpp: L-proline reversible transport via proton symport (periplasm) | H+ [periplasm] + L-Proline [periplasm] <-> H+ [cytosol] + L-Proline [cytosol] | several | - | - | -
PROt4pp: Na+/Proline-L symporter (periplasm) | Sodium [periplasm] + L-Proline [periplasm] -> Sodium [cytosol] + L-Proline [cytosol] | several | - | WP_084395808.1 | -
PYRt2rpp: Pyruvate reversible transport via proton symport (periplasm) | H+ [periplasm] + Pyruvate [periplasm] <-> H+ [cytosol] + Pyruvate [cytosol] | several | - | WP_084398897.1 | -
PYRt4pp: Pyruvate transport via sodium symport | Sodium [periplasm] + Pyruvate [periplasm] -> Sodium [cytosol] + Pyruvate [cytosol] | several | - | WP_084398897.1 | -
SALCHS4abcpp: Salmochelin S4 transport via ABC system periplasm | ATP [cytosol] + H2O [cytosol] + Salmochelin-S4 [cytosol] -> ADP [cytosol] + H+ [cytosol] + Phosphate [cytosol] + Salmochelin-S4 [periplasm] | several | - | WP_084397077.1 | -
TARTRDtpp: D Tartrate facilitated transport periplasm | D-tartrate [periplasm] <-> D-tartrate [cytosol] | several | - | - | -
UHBZ1t_pp: UHBZ1t LPAREN pp RPAREN | H+ [periplasm] + 4-Hydroxybenzoate [periplasm] <-> 4-Hydroxybenzoate [cytosol] + H+ [cytosol] | several | - | WP_084397491.1 | -
VANKpp: Vanillateproton symport transport | H+ [periplasm] + Vanillate [periplasm] <-> H+ [cytosol] + Vanillate [cytosol] | several | - | WP_084396636.1 | -
VNLNpp: Vanillinproton symport transport | H+ [periplasm] + Vanillin [periplasm] <-> H+ [cytosol] + Vanillin [cytosol] | several | - | WP_084396636.1 | -
ZN2t4pp: Zinc transport out via antiport (periplasm) | Zinc [cytosol] + H+ [periplasm] + Potassium [periplasm] -> H+ [cytosol] + Potassium [cytosol] + Zinc [periplasm] | several | - | (WP_008892264.1 and WP_084398366.1 and WP_084399175.1 and WP_084399176.1) or (WP_084398029.1 and WP_084398366.1 and WP_084399175.1 and WP_084399176.1) | -
ARBt2rpp: L-arabinose transport via proton symport (periplasm) | L-Arabinose [periplasm] + H+ [periplasm] <-> L-Arabinose [cytosol] + H+ [cytosol] | several | - | - | -
ARBt3ipp: L-arabinose transport via proton antiport (periplasm) | L-Arabinose [cytosol] + H+ [periplasm] -> H+ [cytosol] + L-Arabinose [periplasm] | several | - | WP_084398361.1 | -
ASO4rt2rpp: Arsenate reversible transport via symport (periplasm) | H+ [periplasm] + Arsenate [periplasm] <-> Arsenate [cytosol] + H+ [cytosol] | several | - | - | -
ASO4t4pp: Arsenate transporter via sodium antiport (periplasm) | Arsenate [cytosol] + Sodium [periplasm] -> Sodium [cytosol] + Arsenate [periplasm] | several | - | WP_084397925.1 | -
CYSabc2pp: L-cysteine export via ABC system (cytoplasm to periplasm) | ATP [cytosol] + L-Cysteine [cytosol] + H2O [cytosol] -> ADP [cytosol] + H+ [cytosol] + Phosphate [cytosol] + L-Cysteine [periplasm] | several | 3.6.3.21 | WP_084399107.1 and WP_084399108.1 | -
CYSabcpp: L-cysteine uptake via ABC system (periplasm) | ATP [cytosol] + H2O [cytosol] + L-Cysteine [periplasm] -> ADP [cytosol] + L-Cysteine [cytosol] + H+ [cytosol] + Phosphate [cytosol] | several | 3.6.3.21 | - | -
CYStpp: L-cysteine export via facilitated transport | L-Cysteine [cytosol] -> L-Cysteine [periplasm] | several | - | WP_084395689.1 or WP_084397908.1 or WP_084399042.1 | -
INDOLEt2pp: Indole transport via proton symport, irreversible (periplasm) | H+ [cytosol] + Indole [cytosol] -> H+ [periplasm] + Indole [periplasm] | several | - | WP_084398916.1 or (WP_084398916.1 and WP_084398917.1) or (WP_084398916.1 and WP_084398917.1 and WP_084399991.1) | -
INDOLEt2rpp: Indole transport via proton symport, reversible (periplasm) | H+ [periplasm] + Indole [periplasm] <-> H+ [cytosol] + Indole [cytosol] | several | - | - | -
LCTSt3ipp: Lactose transport via proton aniport (periplasm) | Lactose [cytosol] + H+ [periplasm] -> H+ [cytosol] + Lactose [periplasm] | several | - | WP_084398361.1 | -
LCTStpp: Lactose transport via proton symport (periplasm) | H+ [periplasm] + Lactose [periplasm] <-> H+ [cytosol] + Lactose [cytosol] | several | - | - | -
MELIBt2pp: Melibiose transport in via symport (periplasm) | H+ [periplasm] + Melibiose [periplasm] -> H+ [cytosol] + Melibiose [cytosol] | several | - | WP_084398133.1 or WP_084398854.1 | -
MELIBt3ipp: Melibiose transport in via antiport (periplasm) | Melibiose [cytosol] + H+ [periplasm] -> H+ [cytosol] + Melibiose [periplasm] | several | - | WP_084398361.1 | -

Genes: WP_084397491.1, WP_084398897.1, WP_084399761.1, WP_084398361.1, WP_084397925.1, WP_084397208.1, WP_008892264.1, WP_084398366.1, WP_084399175.1, WP_084399176.1, WP_084398029.1, WP_084397020.1, WP_084399107.1, WP_084399108.1, WP_084395689.1, WP_084397908.1, WP_084399042.1, WP_084398664.1, WP_084398969.1, WP_084398665.1, WP_084397974.1, WP_084398916.1, WP_084398917.1, WP_084399991.1, WP_084395987.1, WP_084396043.1, WP_084395994.1, WP_084396869.1, WP_084398133.1, WP_084398854.1, WP_084396260.1, WP_084399059.1, WP_084396164.1, WP_084395808.1, WP_084397077.1, WP_084396636.1